CO2 fixation into oxaloacetate (anaplerotic)

Organism: Miscanthus sinensis
Source: MsinensisCyc enzyme list, placed on PMN pathways by enzyme name (computationally predicted pathway/genome database)

Identifier: PWYQT-4429
Synonyms: CO2 fixation into oxaloacetic acid (anaplerotic)
Pathway class: CO2 Fixation
Evidence in the reference record: experimental
References: PMID 12913167

Summary (from the reference record of this pathway):
This anapleurotic pathway replenishes the intermediates of the TCA cycle II (plants and fungi). Whereas in the leaves of C4 and CAM plants, the phosphoenolpyruvate carboxylase catalyzes the primary fixation of atmospheric CO2, in most non-photosynthetic tissues and in the leaves of C3 plants, it is the major anapleurotic enzyme for the replenishement of intermediates of the TCA cycle via oxaloacetate. A number of genes have been identified in Arabidopsis thaliana that are predicted to encore phosphoenolpyruvate carboxylases [PMID 16283377]. However, to date, none of their gene products have been confirmed to catalyze the predicted activity.

Steps:
1. CO2 + H2O <=> hydrogen carbonate + H+ (EC 4.2.1.1; RXN0-5224)
   enzyme: carbonic anhydrase, encoded by Misin06G212100, Misin11G037300, Misin12G070900, MisinT325400, Misin05G238000, Misin07G284900, Misin08G153700, Misin05G133600, Misin06G212200, Misin05G238100, Misin05G238300, Misin05G238400, Misin04G211900, Misin10G023700, Misin13G135200, Misin13G134900, Misin09G008100, Misin03G198200, Misin03G203700, Misin03G208700, Misin13G134800, Misin09G079000, Misin06G212300, Misin07G287800, Misin06G212500, Misin18G187400, Misin11G067800
2. phosphoenolpyruvate + hydrogen carbonate => phosphate + oxaloacetate (EC 4.1.1.31; PEPCARBOX-RXN)
   enzyme: phosphoenolpyruvate carboxylase, encoded by Misin06G054300, Misin05G099900, Misin05G277200, Misin07G325900, Misin05G233100, Misin19G067600, Misin04G150400, Misin19G154100, Misin13G093300, Misin03G139300, MisinT442800, Misin18G159600, Misin06G268600

Genes (40): Misin06G212100, Misin11G037300, Misin12G070900, MisinT325400, Misin05G238000, Misin07G284900, Misin08G153700, Misin05G133600, Misin06G212200, Misin05G238100, Misin05G238300, Misin05G238400, Misin04G211900, Misin10G023700, Misin13G135200, Misin13G134900, Misin09G008100, Misin03G198200, Misin03G203700, Misin03G208700, Misin13G134800, Misin09G079000, Misin06G212300, Misin07G287800, Misin06G212500, Misin18G187400, Misin11G067800, Misin06G054300, Misin05G099900, Misin05G277200, Misin07G325900, Misin05G233100, Misin19G067600, Misin04G150400, Misin19G154100, Misin13G093300, Misin03G139300, MisinT442800, Misin18G159600, Misin06G268600
